L-methionine biosynthesis via salvage pathway in Lysobacter silvisoli

Class: Amino-acid biosynthesis. Proteins placed by automatic annotation (unreviewed entries).

Sub-pathway: L-methionine from S-methyl-5-thio-alpha-D-ribose 1-phosphate
Step 1 of 6: S-methyl-5-thioribose-1-phosphate isomerase (EC 5.3.1.23). Genes: mtnA (DX914_04335, A0A371K387)
  5-(methylsulfanyl)-alpha-D-ribose 1-phosphate = 5-(methylsulfanyl)-D-ribulose 1-phosphate [RHEA:19989]
  5-deoxy-alpha-D-ribose 1-phosphate = 5-deoxy-D-ribulose 1-phosphate [RHEA:61296]
Step 2 of 6: methylthioribulose 1-phosphate dehydratase (EC 4.2.1.109). Genes: mtnB (DX914_02895, A0A371K2I4)
  5-(methylsulfanyl)-D-ribulose 1-phosphate = 5-methylsulfanyl-2,3-dioxopentyl phosphate + H2O [RHEA:15549]
Step 3 of 6: acireductone synthase (EC 3.1.3.77). Genes: mtnC (DX914_02885, A0A371K2F8)
  5-methylsulfanyl-2,3-dioxopentyl phosphate + H2O = 1,2-dihydroxy-5-(methylsulfanyl)pent-1-en-3-one + phosphate [RHEA:21700]
Step 5 of 6: acireductone dioxygenase (Ni(2+)-requiring) (EC 1.13.11.53); acireductone dioxygenase (Fe(2+)-requiring) (EC 1.13.11.54). Genes: mtnD (DX914_02890, A0A371K2N1)
  1,2-dihydroxy-5-(methylsulfanyl)pent-1-en-3-one + O2 = 3-(methylsulfanyl)propanoate + CO + formate + 2 H(+) [RHEA:14161]
  1,2-dihydroxy-5-(methylsulfanyl)pent-1-en-3-one + O2 = 4-methylsulfanyl-2-oxobutanoate + formate + 2 H(+) [RHEA:24504]
